Pyruvate fermentation to lactate in Brevibacillus laterosporus LMG 15441

Class: Fermentation. Proteins placed by automatic annotation (unreviewed entries).

Sub-pathway: (S)-lactate from pyruvate
Step 1 of 1: L-lactate dehydrogenase (EC 1.1.1.27). Genes: ldh (BRLA_c000190, A0A075QVE5)
  (S)-lactate + NAD(+) = pyruvate + NADH + H(+) [RHEA:23444]
